Nitrogen metabolism in Methanosarcina mazei S-6
Subsystem of KBase model GCF_000970205.1, a genome-scale metabolic model of Methanosarcina mazei S-6. It holds 4 reactions and 4 genes.
The model file names no subsystems; reactions are grouped by the subsystem or pathway that their identifiers have in BiGG, VMH, KEGG or MetaCyc, so a group may be only a fragment of its pathway.

1. carbonate hydro-lyase (carbon-dioxide-forming), EC 4.2.1.1
   H+ + H2CO3 <=> H2O + CO2  (cytosol)
   Genes: MSMAS_RS08480

2. reduced ferredoxin:dinitrogen oxidoreductase (ATP-hydrolysing), EC 1.18.6.1
   16 H2O + 16 ATP + N2 + 8 Reducedferredoxin <=> 16 ADP + 16 Phosphate + 2 NH3 + 6 H+ + 8 Oxidizedferredoxin + H2  (cytosol)
   Genes: nifD [MSMAS_RS03150] or nifK [MSMAS_RS03145] or nifH [MSMAS_RS03165]

3. nitrite Reductase (Ubiquinole-8, periplasm)
   2 H2O + NH3 + 3 Ubiquinone-8 => 2 H+ + Nitrite + 3 Ubiquinol-8  (cytosol)

4. Ammonia:ferredoxin oxidoreductase, EC 1.7.7.1
   8 H+ + Nitrite + 6 Reducedferredoxin => 2 H2O + NH3 + 6 Oxidizedferredoxin  (cytosol)